A KEGG organism pathway
Organism: Sphingorhabdus lutea (Prokaryotes > Bacteria > Alphaproteobacteria > Sphingorhabdus)
The steps and any description are KEGG's general ones. This genome's genes are matched to them by orthology.

[Reactions]
  UDP-N-acetyl-alpha-D-glucosamine => UDP-N-acetyl-3-(1-carboxyvinyl)-D-glucosamine. Phosphoenolpyruvate + UDP-N-acetyl-alpha-D-glucosamine <=> UDP-N-acetyl-3-(1-carboxyvinyl)-D-glucosamine + Orthophosphate (R00660, EC 2.5.1.7). Catalysed by UDP-N-acetylglucosamine 1-carboxyvinyltransferase: LPB140_04115.
  UDP-N-acetyl-3-(1-carboxyvinyl)-D-glucosamine => UDP-N-acetylmuramate. UDP-N-acetylmuramate + NAD+ <=> UDP-N-acetyl-3-(1-carboxyvinyl)-D-glucosamine + NADH + H+ (R03191, EC 1.3.1.98). Catalysed by UDP-N-acetylmuramate dehydrogenase: LPB140_09410.
  UDP-N-acetylmuramate => UDP-N-acetylmuramoyl-L-alanine. ATP + UDP-N-acetylmuramate + L-Alanine <=> ADP + Orthophosphate + UDP-N-acetylmuramoyl-L-alanine (R03193, EC 6.3.2.8). Catalysed by UDP-N-acetylmuramate--alanine ligase: LPB140_06135, LPB140_09415.
  UDP-N-acetylmuramoyl-L-alanine => UDP-N-acetylmuramoyl-L-alanyl-D-glutamate. ATP + UDP-N-acetylmuramoyl-L-alanine + D-Glutamate <=> ADP + Orthophosphate + UDP-N-acetylmuramoyl-L-alanyl-D-glutamate (R02783, EC 6.3.2.9). Catalysed by UDP-N-acetylmuramoylalanine--D-glutamate ligase: LPB140_09430.
  UDP-N-acetylmuramoyl-L-alanyl-gamma-D-glutamyl-L-lysine + D-Alanyl-D-alanine => UDPMurNAc(oyl-L-Ala-D-gamma-Glu-L-Lys-D-Ala-D-Ala). ATP + UDP-N-acetylmuramoyl-L-alanyl-gamma-D-glutamyl-L-lysine + D-Alanyl-D-alanine <=> ADP + Orthophosphate + UDPMurNAc(oyl-L-Ala-D-gamma-Glu-L-Lys-D-Ala-D-Ala) (R04573, EC 6.3.2.10). Catalysed by UDP-N-acetylmuramoyl-tripeptide--D-alanyl-D-alanine ligase: LPB140_09440.
  UDPMurNAc(oyl-L-Ala-D-gamma-Glu-L-Lys-D-Ala-D-Ala) + di-trans,poly-cis-Undecaprenyl phosphate => MurAc(oyl-L-Ala-D-gamma-Glu-L-Lys-D-Ala-D-Ala)-diphospho-undecaprenol. UDPMurNAc(oyl-L-Ala-D-gamma-Glu-L-Lys-D-Ala-D-Ala) + di-trans,poly-cis-Undecaprenyl phosphate <=> UMP + MurAc(oyl-L-Ala-D-gamma-Glu-L-Lys-D-Ala-D-Ala)-diphospho-undecaprenol (R05629, EC 2.7.8.13). Catalysed by phospho-N-acetylmuramoyl-pentapeptide-transferase: LPB140_09435.
  MurAc(oyl-L-Ala-D-gamma-Glu-L-Lys-D-Ala-D-Ala)-diphospho-undecaprenol => Undecaprenyl-diphospho-N-acetylmuramoyl-(N-acetylglucosamine)-L-alanyl-gamma-D-glutamyl-L-lysyl-D-alanyl-D-alanine. MurAc(oyl-L-Ala-D-gamma-Glu-L-Lys-D-Ala-D-Ala)-diphospho-undecaprenol + UDP-N-acetyl-alpha-D-glucosamine <=> Undecaprenyl-diphospho-N-acetylmuramoyl-(N-acetylglucosamine)-L-alanyl-gamma-D-glutamyl-L-lysyl-D-alanyl-D-alanine + UDP (R05662, EC 2.4.1.227). Catalysed by UDP-N-acetylglucosamine--N-acetylmuramyl-(pentapeptide) pyrophosphoryl-undecaprenol N-acetylglucosamine transferase: LPB140_09420.
  UDP-N-acetylmuramoyl-L-alanyl-D-glutamate => UDP-N-acetylmuramoyl-L-alanyl-gamma-D-glutamyl-meso-2,6-diaminopimelate. ATP + UDP-N-acetylmuramoyl-L-alanyl-D-glutamate + meso-2,6-Diaminoheptanedioate <=> ADP + Orthophosphate + UDP-N-acetylmuramoyl-L-alanyl-gamma-D-glutamyl-meso-2,6-diaminopimelate (R02788, EC 6.3.2.13). Catalysed by UDP-N-acetylmuramoyl-L-alanyl-D-glutamate--2,6-diaminopimelate ligase: LPB140_09445.
  UDP-N-acetylmuramoyl-L-alanyl-gamma-D-glutamyl-meso-2,6-diaminopimelate + D-Alanyl-D-alanine => UDP-N-acetylmuramoyl-L-alanyl-D-glutamyl-6-carboxy-L-lysyl-D-alanyl-D-alanine. ATP + UDP-N-acetylmuramoyl-L-alanyl-gamma-D-glutamyl-meso-2,6-diaminopimelate + D-Alanyl-D-alanine <=> ADP + Orthophosphate + UDP-N-acetylmuramoyl-L-alanyl-D-glutamyl-6-carboxy-L-lysyl-D-alanyl-D-alanine (R04617, EC 6.3.2.10). Catalysed by UDP-N-acetylmuramoyl-tripeptide--D-alanyl-D-alanine ligase: LPB140_09440.
  UDP-N-acetylmuramoyl-L-alanyl-D-glutamyl-6-carboxy-L-lysyl-D-alanyl-D-alanine + di-trans,poly-cis-Undecaprenyl phosphate => Undecaprenyl-diphospho-N-acetylmuramoyl-L-alanyl-D-glutamyl-meso-2,6-diaminopimeloyl-D-alanyl-D-alanine. UDP-N-acetylmuramoyl-L-alanyl-D-glutamyl-6-carboxy-L-lysyl-D-alanyl-D-alanine + di-trans,poly-cis-Undecaprenyl phosphate <=> UMP + Undecaprenyl-diphospho-N-acetylmuramoyl-L-alanyl-D-glutamyl-meso-2,6-diaminopimeloyl-D-alanyl-D-alanine (R05630, EC 2.7.8.13). Catalysed by phospho-N-acetylmuramoyl-pentapeptide-transferase: LPB140_09435.
  Undecaprenyl-diphospho-N-acetylmuramoyl-L-alanyl-D-glutamyl-meso-2,6-diaminopimeloyl-D-alanyl-D-alanine => Undecaprenyl-diphospho-N-acetylmuramoyl-(N-acetylglucosamine)-L-alanyl-D-glutamyl-meso-2,6-diaminopimeloyl-D-alanyl-D-alanine. Undecaprenyl-diphospho-N-acetylmuramoyl-L-alanyl-D-glutamyl-meso-2,6-diaminopimeloyl-D-alanyl-D-alanine + UDP-N-acetyl-alpha-D-glucosamine <=> Undecaprenyl-diphospho-N-acetylmuramoyl-(N-acetylglucosamine)-L-alanyl-D-glutamyl-meso-2,6-diaminopimeloyl-D-alanyl-D-alanine + UDP (R05032, EC 2.4.1.227). Catalysed by UDP-N-acetylglucosamine--N-acetylmuramyl-(pentapeptide) pyrophosphoryl-undecaprenol N-acetylglucosamine transferase: LPB140_09420.
  UDP-N-acetyl-3-(1-carboxyvinyl)-D-glucosamine => UDP-N-acetylmuramate. UDP-N-acetylmuramate + NADP+ <=> UDP-N-acetyl-3-(1-carboxyvinyl)-D-glucosamine + NADPH + H+ (R03192, EC 1.3.1.98). Catalysed by UDP-N-acetylmuramate dehydrogenase: LPB140_09410.
  D-Alanine <=> D-Alanyl-D-alanine. ATP + 2 D-Alanine <=> ADP + Orthophosphate + D-Alanyl-D-alanine (R01150, EC 6.3.2.4). Catalysed by D-alanine-D-alanine ligase: LPB140_09400.
  trans,trans-Farnesyl diphosphate => di-trans,poly-cis-Undecaprenyl diphosphate. trans,trans-Farnesyl diphosphate + 8 Isopentenyl diphosphate <=> di-trans,poly-cis-Undecaprenyl diphosphate + 8 Diphosphate (R06447, EC 2.5.1.31). Catalysed by undecaprenyl diphosphate synthase: LPB140_09210.
  di-trans,poly-cis-Undecaprenyl diphosphate => di-trans,poly-cis-Undecaprenyl phosphate. di-trans,poly-cis-Undecaprenyl diphosphate + H2O <=> di-trans,poly-cis-Undecaprenyl phosphate + Orthophosphate (R05627, EC 3.6.1.27). Catalysed by undecaprenyl-diphosphatase: LPB140_09970.

[Other genes on the map]
  LPB140_08310: monofunctional biosynthetic peptidoglycan transglycosylase [K03814; EC 2.4.99.28]
  LPB140_02035: penicillin-binding protein [K05366; EC 2.4.99.28, 3.4.16.4]
  LPB140_05470: penicillin-binding protein [K05366; EC 2.4.99.28, 3.4.16.4]
  LPB140_09425: cell division protein FtsW [K03588; EC 2.4.99.28]
  LPB140_01420: rod shape-determining protein RodA [K05837; EC 2.4.99.28]
  LPB140_01415: penicillin-binding protein 2 [K05515; EC 3.4.16.4]
  LPB140_09450: peptidoglycan glycosyltransferase [K03587; EC 3.4.16.4]
  LPB140_07740: D-alanyl-D-alanine carboxypeptidase [K07258; EC 3.4.16.4]

[Compounds on the reference map, across all species]
UDP-N-acetyl-alpha-D-glucosamine; D-Alanine; trans,trans-Farnesyl diphosphate; UDP-N-acetylmuramoyl-L-alanyl-D-glutamate; D-Alanyl-D-alanine; UDP-N-acetylmuramate; UDP-N-acetylmuramoyl-L-alanine; di-trans,poly-cis-Undecaprenyl diphosphate; UDP-N-acetyl-3-(1-carboxyvinyl)-D-glucosamine; UDPMurNAc(oyl-L-Ala-D-gamma-Glu-L-Lys-D-Ala-D-Ala); MurAc(oyl-L-Ala-D-gamma-Glu-L-Lys-D-Ala-D-Ala)-diphospho-undecaprenol; UDP-N-acetylmuramoyl-L-alanyl-gamma-D-glutamyl-meso-2,6-diaminopimelate; UDP-N-acetylmuramoyl-L-alanyl-D-glutamyl-6-carboxy-L-lysyl-D-alanyl-D-alanine; UDP-N-acetylmuramoyl-L-alanyl-gamma-D-glutamyl-L-lysine; Undecaprenyl-diphospho-N-acetylmuramoyl-(N-acetylglucosamine)-L-alanyl-gamma-D-glutamyl-L-lysyl-D-alanyl-D-alanine; Undecaprenyl-diphospho-N-acetylmuramoyl-(N-acetylglucosamine)-L-alanyl-D-isoglutaminyl-L-lysyl-D-alanyl-D-alanine; Undecaprenyl-diphospho-N-acetylmuramoyl-(N-acetylglucosamine)-L-alanyl-D-isoglutaminyl-L-lysyl-(glycyl)5-D-alanyl-D-alanine; Crosslinked peptidoglycan; Undecaprenyl-diphospho-N-acetylmuramoyl-L-alanyl-D-glutamyl-meso-2,6-diaminopimeloyl-D-alanyl-D-alanine; Undecaprenyl-diphospho-N-acetylmuramoyl-(N-acetylglucosamine)-L-alanyl-D-glutamyl-meso-2,6-diaminopimeloyl-D-alanyl-D-alanine; Undecaprenyl-diphospho-N-acetylmuramoyl-(N-acetylglucosamine)-L-alanyl-D-isoglutaminyl-L-lysyl-(glycyl)-D-alanyl-D-alanine; Undecaprenyl-diphospho-N-acetylmuramoyl-(N-acetylglucosamine)-L-alanyl-D-isoglutaminyl-L-lysyl-(glycyl)3-D-alanyl-D-alanine; Undecaprenyl-diphospho-N-acetylmuramoyl-(N-acetylglucosamine)-L-alanyl-gamma-D-glutamyl-L-lysyl-(L-alanyl-L-alanyl)-D-alanyl-D-alanine; Undecaprenyl-diphospho-N-acetylmuramoyl-(N-acetylglucosamine)-L-alanyl-gamma-D-glutamyl-L-lysyl-(L-alanyl)-D-alanyl-D-alanine; di-trans,poly-cis-Undecaprenyl phosphate; di-trans,poly-cis-Undecaprenol; UDP-N-acetyl-alpha-D-muramoyl-L-alanyl-L-glutamate

Name of this pathway: Peptidoglycan biosynthesis - Sphingorhabdus lutea
KEGG pathway sphl00550
Class: Metabolism > Glycan biosynthesis and metabolism

Peptidoglycan is a macromolecule made of long aminosugar strands cross-linked by short peptides. It forms the cell wall in bacteria surrounding the cytoplasmic membrane. The glycan strands are typically comprised of repeating N-acetylglucosamine (GlcNAc) and N-acetylmuramic acid (MurNAc) disaccharides. Each MurNAc is linked to a peptide of three to five amino acid residues. Disaccharide subunits are first assembled on the cytoplasmic side of the bacterial membrane on a polyisoprenoid anchor (lipid I and II). Polymerization of disaccharide subunits by transglycosylases and cross-linking of glycan strands by transpeptidases occur on the other side of the membrane. Bacterial cell wall biosynthesis inhibitors form a major class of antibiotics.

[Related pathways]
  D-Amino acid metabolism; Amino sugar and nucleotide sugar metabolism; Terpenoid backbone biosynthesis
